Organism: Rhodanobacter denitrificans. Proteins placed by automatic annotation (unreviewed entries).

Member: tRNA (guanine(46)-N(7))-methyltransferase (EC 2.1.1.33). Genes: trmB (R2APBS1_3314, M4NL32), trmB (DEO45_11485, A0A368KCU0)
  guanosine(46) in tRNA + S-adenosyl-L-methionine = N(7)-methylguanosine(46) in tRNA + S-adenosyl-L-homocysteine [RHEA:42708]

Pathway: N(7)-methylguanine-tRNA biosynthesis (trna modification) in Rhodanobacter denitrificans.
